AMP biosynthesis via de novo pathway in Fonticella tunisiensis

Class: Purine metabolism. Proteins placed by automatic annotation (unreviewed entries).

Sub-pathway: AMP from IMP
Step 1 of 2: adenylosuccinate synthase (EC 6.3.4.4). Genes: purA (EDD71_1281, A0A4R7KA25)
  IMP + L-aspartate + GTP = N(6)-(1,2-dicarboxyethyl)-AMP + GDP + phosphate + 2 H(+) [RHEA:15753]
Step 2 of 2: adenylosuccinate lyase (EC 4.3.2.2). Genes: EDD71_10622 (A0A4V3EUW8)
  N(6)-(1,2-dicarboxyethyl)-AMP = fumarate + AMP [RHEA:16853]
  (2S)-2-[5-amino-1-(5-phospho-beta-D-ribosyl)imidazole-4-carboxamido]succinate = 5-amino-1-(5-phospho-beta-D-ribosyl)imidazole-4-carboxamide + fumarate [RHEA:23920]
